Betaine biosynthesis via choline pathway in Blastomyces silverae

Class: Amine and polyamine biosynthesis. Proteins placed by automatic annotation (unreviewed entries).

Sub-pathway: betaine aldehyde from choline (monooxygenase route)
Step 1 of 1: choline monooxygenase (EC 1.14.15.7). Genes: EMPG_10978 (A0A0H1B372)
  choline + 2 reduced [2Fe-2S]-[ferredoxin] + O2 + 2 H(+) = betaine aldehyde hydrate + 2 oxidized [2Fe-2S]-[ferredoxin] + H2O [RHEA:17769]
